L-kynurenine degradation in Salarias fasciatus

Class: Amino-acid degradation. Proteins placed by automatic annotation (unreviewed entries).

Sub-pathway: L-alanine and anthranilate from L-kynurenine
Step 1 of 1: kynureninase (EC 3.7.1.3). Genes: kynu (A0A672FXX2)
  L-kynurenine + H2O = anthranilate + L-alanine + H(+) [RHEA:16813]
  3-hydroxy-L-kynurenine + H2O = 3-hydroxyanthranilate + L-alanine + H(+) [RHEA:25143]

Sub-pathway: kynurenate from L-kynurenine
Step 1 of 2: kynurenine--oxoglutarate transaminase (EC 2.6.1.7); cysteine-S-conjugate beta-lyase (EC 4.4.1.13); kynurenine--glyoxylate transaminase (EC 2.6.1.63). Genes: ENSSFAG00005021634.1 (A0A672IPW5), LOC115382169 (A0A672IS33)
  L-kynurenine + 2-oxoglutarate = kynurenate + L-glutamate + H2O [RHEA:65560]
  an S-substituted L-cysteine + H2O = a thiol + pyruvate + NH4(+) [RHEA:18121]
  L-kynurenine + glyoxylate = kynurenate + glycine + H2O [RHEA:65896]
  3-hydroxy-L-kynurenine + glyoxylate = xanthurenate + glycine + H2O [RHEA:65900]
